L-threonine biosynthesis in Spirosoma rhododendri

Class: Amino-acid biosynthesis. Proteins placed by automatic annotation (unreviewed entries).

Sub-pathway: L-threonine from L-aspartate
Step 1 of 5: aspartate kinase (EC 2.7.2.4). Genes: HH216_04495 (A0A7L5DJX5), HH216_05890 (A0A7L5DKH4)
  L-aspartate + ATP = 4-phospho-L-aspartate + ADP [RHEA:23776]
Step 1 of 5: aspartate kinase (EC 2.7.2.4); homoserine dehydrogenase (EC 1.1.1.3). Genes: thrA (HH216_10220, A0A7L5DMK2)
  L-aspartate + ATP = 4-phospho-L-aspartate + ADP [RHEA:23776]
  L-homoserine + NAD(+) = L-aspartate 4-semialdehyde + NADH + H(+) [RHEA:15757]
  L-homoserine + NADP(+) = L-aspartate 4-semialdehyde + NADPH + H(+) [RHEA:15761]
Step 2 of 5: aspartate-semialdehyde dehydrogenase (EC 1.2.1.11). Genes: asd (HH216_06385, A0A7L5DPX7)
  L-aspartate 4-semialdehyde + phosphate + NADP(+) = 4-phospho-L-aspartate + NADPH + H(+) [RHEA:24284]
Step 4 of 5: homoserine kinase (EC 2.7.1.39). Genes: thrB (HH216_09905, A0A7L5DRZ2)
  L-homoserine + ATP = O-phospho-L-homoserine + ADP + H(+) [RHEA:13985]
Step 5 of 5: threonine synthase (EC 4.2.3.1). Genes: thrC (HH216_05570, A0A7L5DI03)
  O-phospho-L-homoserine + H2O = L-threonine + phosphate [RHEA:10840]
